Organism: Streptomyces violaceoruber. Proteins placed by automatic annotation (unreviewed entries).

Member. Genes: B1H20_04560 (A0A1V0U6L0)
  a CDP-1,2-diacyl-sn-glycerol + 1D-myo-inositol 3-phosphate = a 1,2-diacyl-sn-glycero-3-phospho-(1D-myo-inositol-3-phosphate) + CMP + H(+) [RHEA:60504]
  1,2-di-(9Z-octadecenoyl)-sn-glycero-3-cytidine-5'-diphosphate + 1D-myo-inositol 3-phosphate = 1,2-di-(9Z-octadecenoyl)-sn-glycero-3-phospho-(1D-myo-inositol-3-phosphate) + CMP + H(+) [RHEA:61216]

Pathway: phosphatidylinositol phosphate biosynthesis (phospholipid metabolism) in Streptomyces violaceoruber.
